Organism: Vibrio halioticoli NBRC 102217. Proteins placed by automatic annotation (unreviewed entries).

Sub-pathway: dTMP from thymine
Step 1 of 2: thymidine phosphorylase (EC 2.4.2.4); pyrimidine-nucleoside phosphorylase (EC 2.4.2.2). Genes: deoA (VHA01S_042_00060, V5HMG4)
  thymidine + phosphate = 2-deoxy-alpha-D-ribose 1-phosphate + thymine [RHEA:16037]

Pathway: dTMP biosynthesis via salvage pathway (pyrimidine metabolism) in Vibrio halioticoli NBRC 102217.
